AGORA2 Thermus scotoductus SA 01: Tyrosine metabolism
Organism: Thermus scotoductus SA 01
10 reactions and 10 genes.

- 3-Hydroxyphenylacetate + H+ + NADH + O2 => (3,4-dihydroxyphenyl)acetate + H2O + NAD+ in the cytosol. 3-Hydroxyphenylacetate,NADH:oxygen oxidoreductase (3-hydroxylating) (EC 1.14.13.3), encoded by TSC_RS05145.
- (3,4-dihydroxyphenyl)acetate + O2 => 5-Carboxymethyl-2-hydroxymuconate semialdehyde + H+ in the cytosol. 3,4-dihydroxyphenylacetate 2,3-dioxygenase (EC 1.13.11.15), encoded by TSC_RS05155.
- 5-Carboxymethyl-2-hydroxymuconate semialdehyde + H2O + NAD+ => 5-Carboxymethyl-2-hydroxymuconate + 2 H+ + NADH in the cytosol. 4 carboxy 2 hydroxymuconate 6 semialdehyde dehydrogenase (EC 1.1.1.312), encoded by TSC_RS05715 or TSC_RS05140.
- 5-Carboxymethyl-2-hydroxymuconate <=> 5-Carboxy-2-oxohept-3-enedioate in the cytosol. 5 carboxymethyl 2 hydroxymuconate delta isomerase (EC 5.3.3.10), encoded by TSC_RS03590.
- 5-Carboxy-2-oxohept-3-enedioate + H+ => 2-Hydroxyhepta-2-4-dienedioate + CO2 in the cytosol. 5 carboxy 2 oxohept 3 enedioate decarboxylation (EC 4.1.1.68), encoded by TSC_RS05135.
- 2-Hydroxyhepta-2-4-dienedioate <=> 2-Oxohept-3-ene-1,7-dioate in the cytosol. 2-hydroxyhepta-2,4-diene-1,7-dioate isomerase (EC 4.1.1.68), encoded by TSC_RS05135.
- 4-hydroxyphenylacetate + H+ + NADH + O2 => (3,4-dihydroxyphenyl)acetate + H2O + NAD+ in the cytosol. 4-hydroxyphenylacetate,nadh[c]:oxygen oxidoreductase (3-hydroxylating) (EC 1.14.13.3), encoded by TSC_RS05145.
- NAD+ + Prephenate => 3-(4-hydroxyphenyl)pyruvate + CO2 + NADH in the cytosol. prephenate dehydrogenase (EC 1.3.1.12), encoded by TSC_RS03540.
- 2-Oxoglutarate + L-tyrosine <=> 3-(4-hydroxyphenyl)pyruvate + L-glutamate in the cytosol. Tyrosine Transaminase (EC 2.6.1.1, 2.6.1.5, 2.6.1.57, 2.6.1.9), encoded by TSC_RS12070 or TSC_RS06625 or TSC_RS00605.
- NADP+ + Prephenate => 3-(4-hydroxyphenyl)pyruvate + CO2 + NADPH in the cytosol. PrephenateNADP+ oxidoreductase(decarboxylating) (EC 1.3.1.13), encoded by TSC_RS03540.

Genes: TSC_RS05145, TSC_RS05715, TSC_RS05140, TSC_RS05135, TSC_RS03590, TSC_RS05155, TSC_RS03540, TSC_RS12070, TSC_RS06625, TSC_RS00605